A KEGG organism pathway
Organism: Corynebacterium kutscheri (Prokaryotes > Bacteria > Actinomycetota > Corynebacterium)
Genes are placed on KEGG's reference pathway by orthology. The organism may not use every step.

Interactions and regulation (reference wiring, genes placed by orthology)
* Key: -> activation, -| inhibition, => induced expression, =| repressed expression, --- binding, -+- dissociation, ..> indirect effect, -/- lost interaction, ... state change.
* nifS -> sseB/thtR
* UL82_10585 [moaD] --- moeB
* UL82_10585 [moaD] -> UL82_10540 [MOCS2B]
* nifS -> moeB

Genes
* nifS (UL82_03950): cysteine desulfurase family protein [K04487; EC 2.8.1.7]
* sseB (UL82_09450): rhodanese-related sulfurtransferase [K01011; EC 2.8.1.1, 2.8.1.2]
* thtR (UL82_02260): rhodanese-related sulfurtransferase [K01011; EC 2.8.1.1, 2.8.1.2]
* mnmA (UL82_03965): tRNA (5-methylaminomethyl-2-thiouridylate)-methyltransferase [K00566; EC 2.8.1.13]
* UL82_10540: molybdopterin converting factor, large subunit [K03635; EC 2.8.1.12]
* moaA (UL82_10590): molybdenum cofactor biosynthesis protein A [K03639; EC 4.1.99.22]
* UL82_10585: ThiS family protein [K03636]
* moeB (UL82_10535): dinucleotide-utilizing enzyme [K21029; EC 2.7.7.80]
* moaC (UL82_10525): molybdenum cofactor biosynthesis protein MoaC [K03637; EC 4.6.1.17]

Name of this pathway: Sulfur relay system - Corynebacterium kutscheri
KEGG pathway cku04122
Class: Genetic Information Processing > Folding, sorting and degradation
